MapMan bin: External stimuli response > toxic compounds > heavy metal
Species: Olea europaea
Database: MapMan bin assignment (PLAZA 5.0)
Identifier: 26.7.1
Parent bin: External stimuli response > toxic compounds
Child terms with annotated genes: External stimuli response > toxic compounds > heavy metal > metallothionein (10)

External stimuli response > toxic compounds > heavy metal > metallothionein (10):
- Oeu053915.1
- Oeu051930.1
- Oeu060552.1
- Oeu037948.1
- Oeu011407.1
- Oeu036147.1
- Oeu024912.1
- Oeu051437.1
- Oeu049244.1
- Oeu007792.1
